# Valine, leucine and isoleucine degradation - Scedosporium apiospermum
KEGG pathway sapo00280
Organism: Scedosporium apiospermum (Eukaryotes > Fungi > Ascomycetes > Sordariomycetes)
Genes are placed on KEGG's reference pathway by orthology. The organism may not use every step.
Class: Metabolism > Amino acid metabolism

Leucine degradation, leucine => acetoacetate + acetyl-CoA (module M00036, complete in this genome)
1) L-Leucine <=> 4-Methyl-2-oxopentanoate. L-Leucine + 2-Oxoglutarate <=> 4-Methyl-2-oxopentanoate + L-Glutamate (R01090, EC 2.6.1.42). Catalysed by branched-chain amino acid aminotransferase: SAPIO_CDS0767, SAPIO_CDS0809, SAPIO_CDS8614, SAPIO_CDS9287.
2) 4-Methyl-2-oxopentanoate + Enzyme N6-(lipoyl)lysine => [Dihydrolipoyllysine-residue (2-methylpropanoyl)transferase] S-(3-methylbutanoyl)dihydrolipoyllysine. 4-Methyl-2-oxopentanoate + Thiamin diphosphate <=> 3-Methyl-1-hydroxybutyl-ThPP + CO2 (R07601, EC 1.2.4.4). Catalysed by 2-oxoisovalerate dehydrogenase E1 component subunit alpha: SAPIO_CDS10564, SAPIO_CDS8216; 2-oxoisovalerate dehydrogenase E1 component subunit beta: SAPIO_CDS10565, SAPIO_CDS8104. Then: 3-Methyl-1-hydroxybutyl-ThPP + Enzyme N6-(lipoyl)lysine <=> [Dihydrolipoyllysine-residue (2-methylpropanoyl)transferase] S-(3-methylbutanoyl)dihydrolipoyllysine + Thiamin diphosphate (R07602, EC 1.2.4.4). Catalysed by 2-oxoisovalerate dehydrogenase E1 component subunit alpha: SAPIO_CDS10564, SAPIO_CDS8216; 2-oxoisovalerate dehydrogenase E1 component subunit beta: SAPIO_CDS10565, SAPIO_CDS8104.
3) [Dihydrolipoyllysine-residue (2-methylpropanoyl)transferase] S-(3-methylbutanoyl)dihydrolipoyllysine => 3-Methylbutanoyl-CoA + Enzyme N6-(dihydrolipoyl)lysine. 3-Methylbutanoyl-CoA + Enzyme N6-(dihydrolipoyl)lysine <=> CoA + [Dihydrolipoyllysine-residue (2-methylpropanoyl)transferase] S-(3-methylbutanoyl)dihydrolipoyllysine (R04097, EC 2.3.1.168). Catalysed by 2-oxoisovalerate dehydrogenase E2 component (dihydrolipoyl transacylase): SAPIO_CDS3503, SAPIO_CDS10563.
4) Enzyme N6-(dihydrolipoyl)lysine => Enzyme N6-(lipoyl)lysine. Enzyme N6-(dihydrolipoyl)lysine + NAD+ <=> Enzyme N6-(lipoyl)lysine + NADH + H+ (R07618, EC 1.8.1.4). Catalysed by dihydrolipoyl dehydrogenase: SAPIO_CDS4534.
5) From the product of step 3: 3-Methylbutanoyl-CoA => 3-Methylcrotonyl-CoA. 3-Methylbutanoyl-CoA + FAD <=> 3-Methylcrotonyl-CoA + FADH2 (R04095, EC 1.3.8.4, 1.3.8.7). Catalysed by acyl-CoA dehydrogenase: SAPIO_CDS8896; isovaleryl-CoA dehydrogenase: SAPIO_CDS9934.
6) 3-Methylcrotonyl-CoA => 3-Methylglutaconyl-CoA. ATP + 3-Methylcrotonyl-CoA + HCO3- <=> ADP + Orthophosphate + 3-Methylglutaconyl-CoA (R04138, EC 6.4.1.4). Catalysed by 3-methylcrotonyl-CoA carboxylase alpha subunit: SAPIO_CDS10147; 3-methylcrotonyl-CoA carboxylase beta subunit: SAPIO_CDS9935.
7) 3-Methylglutaconyl-CoA <=> (S)-3-Hydroxy-3-methylglutaryl-CoA. (S)-3-Hydroxy-3-methylglutaryl-CoA <=> 3-Methylglutaconyl-CoA + H2O (R02085, EC 4.2.1.18). Catalysed by methylglutaconyl-CoA hydratase: SAPIO_CDS4424.
8) (S)-3-Hydroxy-3-methylglutaryl-CoA => Acetoacetate. (S)-3-Hydroxy-3-methylglutaryl-CoA <=> Acetyl-CoA + Acetoacetate (R01360, EC 4.1.3.4). Catalysed by hydroxymethylglutaryl-CoA lyase: SAPIO_CDS4967, SAPIO_CDS1135, SAPIO_CDS7759, SAPIO_CDS9506.

Further reactions
* 3-Methyl-2-oxobutanoic acid + Thiamin diphosphate => 2-Methyl-1-hydroxypropyl-ThPP. 3-Methyl-2-oxobutanoic acid + Thiamin diphosphate <=> 2-Methyl-1-hydroxypropyl-ThPP + CO2 (R07599, EC 1.2.4.4). Catalysed by 2-oxoisovalerate dehydrogenase E1 component subunit alpha: SAPIO_CDS10564, SAPIO_CDS8216; 2-oxoisovalerate dehydrogenase E1 component subunit beta: SAPIO_CDS10565, SAPIO_CDS8104.
* 2-Methyl-1-hydroxypropyl-ThPP + Enzyme N6-(lipoyl)lysine <=> [Dihydrolipoyllysine-residue (2-methylpropanoyl)transferase] S-(2-methylpropanoyl)dihydrolipoyllysine + Thiamin diphosphate (R07600, EC 1.2.4.4). Catalysed by 2-oxoisovalerate dehydrogenase E1 component subunit alpha: SAPIO_CDS10564, SAPIO_CDS8216; 2-oxoisovalerate dehydrogenase E1 component subunit beta: SAPIO_CDS10565, SAPIO_CDS8104.
* (S)-3-Methyl-2-oxopentanoic acid + Thiamin diphosphate => 2-Methyl-1-hydroxybutyl-ThPP. (S)-3-Methyl-2-oxopentanoic acid + Thiamin diphosphate <=> 2-Methyl-1-hydroxybutyl-ThPP + CO2 (R07603, EC 1.2.4.4). Catalysed by 2-oxoisovalerate dehydrogenase E1 component subunit alpha: SAPIO_CDS10564, SAPIO_CDS8216; 2-oxoisovalerate dehydrogenase E1 component subunit beta: SAPIO_CDS10565, SAPIO_CDS8104.
* Enzyme N6-(lipoyl)lysine + 2-Methyl-1-hydroxybutyl-ThPP => [Dihydrolipoyllysine-residue (2-methylpropanoyl)transferase] S-(2-methylbutanoyl)dihydrolipoyllysine + Thiamin diphosphate. 2-Methyl-1-hydroxybutyl-ThPP + Enzyme N6-(lipoyl)lysine <=> [Dihydrolipoyllysine-residue (2-methylpropanoyl)transferase] S-(2-methylbutanoyl)dihydrolipoyllysine + Thiamin diphosphate (R07604, EC 1.2.4.4). Catalysed by 2-oxoisovalerate dehydrogenase E1 component subunit alpha: SAPIO_CDS10564, SAPIO_CDS8216; 2-oxoisovalerate dehydrogenase E1 component subunit beta: SAPIO_CDS10565, SAPIO_CDS8104.
* [Dihydrolipoyllysine-residue (2-methylpropanoyl)transferase] S-(2-methylbutanoyl)dihydrolipoyllysine => (S)-2-Methylbutanoyl-CoA + Enzyme N6-(dihydrolipoyl)lysine. (S)-2-Methylbutanoyl-CoA + Enzyme N6-(dihydrolipoyl)lysine <=> CoA + [Dihydrolipoyllysine-residue (2-methylpropanoyl)transferase] S-(2-methylbutanoyl)dihydrolipoyllysine (R03174, EC 2.3.1.168). Catalysed by 2-oxoisovalerate dehydrogenase E2 component (dihydrolipoyl transacylase): SAPIO_CDS3503, SAPIO_CDS10563.
* (S)-2-Methylbutanoyl-CoA => 2-Methylbut-2-enoyl-CoA. (S)-2-Methylbutanoyl-CoA + Acceptor <=> 2-Methylbut-2-enoyl-CoA + Reduced acceptor (R03172, EC 1.3.8.5, 1.3.8.7). Catalysed by acyl-CoA dehydrogenase: SAPIO_CDS8896; short-chain 2-methylacyl-CoA dehydrogenase: SAPIO_CDS7574.
* 2-Methylbut-2-enoyl-CoA => (2S,3S)-3-Hydroxy-2-methylbutanoyl-CoA. (2S,3S)-3-Hydroxy-2-methylbutanoyl-CoA <=> 2-Methylbut-2-enoyl-CoA + H2O (R04204, EC 4.2.1.17). Catalysed by enoyl-CoA hydratase: SAPIO_CDS5755.
* 2-Methylacetoacetyl-CoA => Propanoyl-CoA + Acetyl-CoA. Propanoyl-CoA + Acetyl-CoA <=> CoA + 2-Methylacetoacetyl-CoA (R00927, EC 2.3.1.16). Catalysed by acetyl-CoA acyltransferase 1: SAPIO_CDS1549, SAPIO_CDS8093.
* Acetyl-CoA <=> Acetoacetyl-CoA. 2 Acetyl-CoA <=> CoA + Acetoacetyl-CoA (R00238, EC 2.3.1.16, 2.3.1.9). Catalysed by acetyl-CoA C-acetyltransferase: SAPIO_CDS5529, SAPIO_CDS7305; acetyl-CoA acyltransferase 1: SAPIO_CDS1549, SAPIO_CDS8093.
* Acetyl-CoA + Acetoacetyl-CoA => (S)-3-Hydroxy-3-methylglutaryl-CoA. (S)-3-Hydroxy-3-methylglutaryl-CoA + CoA <=> Acetyl-CoA + H2O + Acetoacetyl-CoA (R01978, EC 2.3.3.10). Catalysed by hydroxymethylglutaryl-CoA synthase: SAPIO_CDS5452, SAPIO_CDS3372.
* [Dihydrolipoyllysine-residue (2-methylpropanoyl)transferase] S-(2-methylpropanoyl)dihydrolipoyllysine => 2-Methylpropanoyl-CoA + Enzyme N6-(dihydrolipoyl)lysine. 2-Methylpropanoyl-CoA + Enzyme N6-(dihydrolipoyl)lysine <=> CoA + [Dihydrolipoyllysine-residue (2-methylpropanoyl)transferase] S-(2-methylpropanoyl)dihydrolipoyllysine (R02662, EC 2.3.1.168). Catalysed by 2-oxoisovalerate dehydrogenase E2 component (dihydrolipoyl transacylase): SAPIO_CDS3503, SAPIO_CDS10563.
* 2-Methylpropanoyl-CoA => 2-Methylprop-2-enoyl-CoA. 2-Methylpropanoyl-CoA + Acceptor <=> 2-Methylprop-2-enoyl-CoA + Reduced acceptor (R02661, EC 1.3.8.5, 1.3.8.7). Catalysed by acyl-CoA dehydrogenase: SAPIO_CDS8896; short-chain 2-methylacyl-CoA dehydrogenase: SAPIO_CDS7574.
* 2-Methylprop-2-enoyl-CoA => (S)-3-Hydroxyisobutyryl-CoA. 2-Methylprop-2-enoyl-CoA + H2O <=> (S)-3-Hydroxyisobutyryl-CoA (R04224, EC 4.2.1.17). Catalysed by enoyl-CoA hydratase: SAPIO_CDS5755.
* (S)-3-Hydroxyisobutyryl-CoA => (S)-3-Hydroxyisobutyrate. (S)-3-Hydroxyisobutyryl-CoA + H2O <=> CoA + (S)-3-Hydroxyisobutyrate (R05064, EC 3.1.2.4). Catalysed by 3-hydroxyisobutyryl-CoA hydrolase: SAPIO_CDS4057.
* (S)-3-Hydroxyisobutyrate <=> (S)-Methylmalonate semialdehyde. (S)-3-Hydroxyisobutyrate + NAD+ <=> (S)-Methylmalonate semialdehyde + NADH + H+ (R05066, EC 1.1.1.31). Catalysed by 3-hydroxyisobutyrate/3-hydroxypropionate dehydrogenase: SAPIO_CDS7560.
* (S)-Methylmalonate semialdehyde => Methylmalonate. (S)-Methylmalonate semialdehyde + NAD+ + H2O <=> Methylmalonate + NADH + H+ (R03869, EC 1.2.1.3). Catalysed by aldehyde dehydrogenase (NAD+): SAPIO_CDS5016, SAPIO_CDS2331, SAPIO_CDS10584, SAPIO_CDS1865, SAPIO_CDS7761, SAPIO_CDS6636, SAPIO_CDS7956, SAPIO_CDS6761, SAPIO_CDS9267, SAPIO_CDS7977, SAPIO_CDS5782.
* Methylmalonate => (R)-Methylmalonyl-CoA. Methylmalonate + CoA + ATP <=> (R)-Methylmalonyl-CoA + AMP + Diphosphate (R03383, EC 6.2.1.-). Catalysed by malonyl-CoA/methylmalonyl-CoA synthetase: SAPIO_CDS5532.
* 3-Methylcrotonyl-CoA <=> 3-Hydroxyisovaleryl-CoA. 3-Hydroxyisovaleryl-CoA <=> 3-Methylcrotonyl-CoA + H2O (R04137, EC 4.2.1.17). Catalysed by enoyl-CoA hydratase: SAPIO_CDS5755.
* Acetoacetate <=> Acetoacetyl-CoA. Succinyl-CoA + Acetoacetate <=> Succinate + Acetoacetyl-CoA (R00410, EC 2.8.3.5). Catalysed by 3-oxoacid CoA-transferase: SAPIO_CDS4496, SAPIO_CDS4606.
* Acetoacetate => Acetoacetyl-CoA. ATP + Acetoacetate + CoA <=> AMP + Diphosphate + Acetoacetyl-CoA (R01357, EC 6.2.1.16). Catalysed by acetoacetyl-CoA synthetase: SAPIO_CDS2261, SAPIO_CDS10558, SAPIO_CDS2100, SAPIO_CDS7753.
* L-Valine <=> 3-Methyl-2-oxobutanoic acid. L-Valine + 2-Oxoglutarate <=> 3-Methyl-2-oxobutanoic acid + L-Glutamate (R01214, EC 2.6.1.42). Catalysed by branched-chain amino acid aminotransferase: SAPIO_CDS0767, SAPIO_CDS0809, SAPIO_CDS8614, SAPIO_CDS9287.
* 2-Methyl-3-oxopropanoate => Propanoyl-CoA. 2-Methyl-3-oxopropanoate + CoA + NAD+ <=> Propanoyl-CoA + CO2 + NADH + H+ (R00922, EC 1.2.1.27). Catalysed by malonate-semialdehyde dehydrogenase (acetylating) / methylmalonate-semialdehyde dehydrogenase: SAPIO_CDS2326, SAPIO_CDS3395.
* L-Isoleucine <=> (S)-3-Methyl-2-oxopentanoic acid. L-Isoleucine + 2-Oxoglutarate <=> (S)-3-Methyl-2-oxopentanoic acid + L-Glutamate (R02199, EC 2.6.1.42). Catalysed by branched-chain amino acid aminotransferase: SAPIO_CDS0767, SAPIO_CDS0809, SAPIO_CDS8614, SAPIO_CDS9287.
* L-3-Aminoisobutanoate <=> (S)-Methylmalonate semialdehyde. L-3-Aminoisobutanoate + 2-Oxoglutarate <=> (S)-Methylmalonate semialdehyde + L-Glutamate (R04188, EC 2.6.1.22). Catalysed by 4-aminobutyrate aminotransferase / (S)-3-amino-2-methylpropionate transaminase: SAPIO_CDS2330, SAPIO_CDS2936, SAPIO_CDS6298.

Modules complete in this genome
* Leucine degradation, leucine => acetoacetate + acetyl-CoA (M00036)
